Glycolysis in Plasmodium gonderi

Class: Carbohydrate degradation. Proteins placed by automatic annotation (unreviewed entries).

Sub-pathway: D-glyceraldehyde 3-phosphate and glycerone phosphate from D-glucose
Step 1 of 4: hexokinase (EC 2.7.1.1). Genes: PGO_112410 (A0A1Y1JHS2)
  a D-hexose + ATP = a D-hexose 6-phosphate + ADP + H(+) [RHEA:22740]
  D-fructose + ATP = D-fructose 6-phosphate + ADP + H(+) [RHEA:16125]
Step 2 of 4: glucose-6-phosphate isomerase (EC 5.3.1.9). Genes: pgi (PGO_131480, A0A1Y1JK23)
  alpha-D-glucose 6-phosphate = beta-D-fructose 6-phosphate [RHEA:11816]
Step 3 of 4: 6-phosphofructokinase (EC 2.7.1.11); diphosphate--fructose-6-phosphate 1-phosphotransferase (EC 2.7.1.90). Genes: PGO_071330 (A0A1Y1JEY6)
  beta-D-fructose 6-phosphate + ATP = beta-D-fructose 1,6-bisphosphate + ADP + H(+) [RHEA:16109]
  beta-D-fructose 6-phosphate + diphosphate = beta-D-fructose 1,6-bisphosphate + phosphate + H(+) [RHEA:13613]
Step 4 of 4: fructose-bisphosphate aldolase (EC 4.1.2.13). Genes: PGO_126360 (A0A1Y1JM16)
  beta-D-fructose 1,6-bisphosphate = D-glyceraldehyde 3-phosphate + dihydroxyacetone phosphate [RHEA:14729]

Sub-pathway: D-glyceraldehyde 3-phosphate from glycerone phosphate
Step 1 of 1: triose-phosphate isomerase (EC 5.3.1.1). Genes: PGO_126850 (A0A1Y1JN75)
  D-glyceraldehyde 3-phosphate = dihydroxyacetone phosphate [RHEA:18585]

Sub-pathway: pyruvate from D-glyceraldehyde 3-phosphate
Step 1 of 5: glyceraldehyde-3-phosphate dehydrogenase (phosphorylating) (EC 1.2.1.12); glyceraldehyde-3-phosphate dehydrogenase (NAD(P)(+)) (phosphorylating) (EC 1.2.1.59). Genes: PGO_124550 (A0A1Y1JML9)
  D-glyceraldehyde 3-phosphate + phosphate + NAD(+) = (2R)-3-phospho-glyceroyl phosphate + NADH + H(+) [RHEA:10300]
Step 2 of 5: phosphoglycerate kinase (EC 2.7.2.3). Genes: PGO_072030 (A0A1Y1JF58)
  (2R)-3-phosphoglycerate + ATP = (2R)-3-phospho-glyceroyl phosphate + ADP [RHEA:14801]
Step 4 of 5: phosphopyruvate hydratase (EC 4.2.1.11). Genes: PGO_081480 (A0A1Y1JIF4)
  (2R)-2-phosphoglycerate = phosphoenolpyruvate + H2O [RHEA:10164]
Step 5 of 5: pyruvate kinase (EC 2.7.1.40). Genes: PGO_112130 (A0A1Y1JMZ3)
  pyruvate + ATP = phosphoenolpyruvate + ADP + H(+) [RHEA:18157]

Not placed at a step:
Other members. Genes: PGO_062090 (A0A1Y1JIZ0), PGO_092530 (A0A1Y1JKW1)
